Glycolysis in Rathayibacter toxicus

Class: Carbohydrate degradation. Proteins placed by automatic annotation (unreviewed entries).

Sub-pathway: D-glyceraldehyde 3-phosphate and glycerone phosphate from D-glucose
Step 3 of 4: 6-phosphofructokinase (EC 2.7.1.11). Genes: pfkA (VT73_03065, A0A0C5B8I5)
  beta-D-fructose 6-phosphate + ATP = beta-D-fructose 1,6-bisphosphate + ADP + H(+) [RHEA:16109]
Step 4 of 4: fructose-bisphosphate aldolase (EC 4.1.2.13). Genes: VT73_01395 (A0A0C5BTE4)
  beta-D-fructose 1,6-bisphosphate = D-glyceraldehyde 3-phosphate + dihydroxyacetone phosphate [RHEA:14729]

Sub-pathway: D-glyceraldehyde 3-phosphate from glycerone phosphate
Step 1 of 1: triose-phosphate isomerase (EC 5.3.1.1). Genes: tpiA (VT73_06695, A0A0C5BEK0)
  D-glyceraldehyde 3-phosphate = dihydroxyacetone phosphate [RHEA:18585]

Sub-pathway: pyruvate from D-glyceraldehyde 3-phosphate
Step 2 of 5: phosphoglycerate kinase (EC 2.7.2.3). Genes: pgk (VT73_06690, A0A0C5BSQ1)
  (2R)-3-phosphoglycerate + ATP = (2R)-3-phospho-glyceroyl phosphate + ADP [RHEA:14801]
Step 3 of 5: phosphoglycerate mutase (2,3-diphosphoglycerate-dependent) (EC 5.4.2.11); phosphoglycerate mutase (2,3-diphosphoglycerate-independent) (EC 5.4.2.12). Genes: gpmA (VT73_04290, A0A0C5BE13)
  (2R)-2-phosphoglycerate = (2R)-3-phosphoglycerate [RHEA:15901]
Step 4 of 5: phosphopyruvate hydratase (EC 4.2.1.11). Genes: eno (VT73_04770, A0A0C5BGG6)
  (2R)-2-phosphoglycerate = phosphoenolpyruvate + H2O [RHEA:10164]
Step 5 of 5: pyruvate kinase (EC 2.7.1.40). Genes: VT73_06525 (A0A0C5BA39)
  pyruvate + ATP = phosphoenolpyruvate + ADP + H(+) [RHEA:18157]

Not placed at a step:
Other members. Genes: pgi (VT73_06725, A0A0C5BHI7)
